One subsystem of 2494701.30 (emmamglass/ProbioticsAndWomensHealth), a genome-scale metabolic model of Enterobacter chengduensis: 35 reactions.
The model file names no subsystems; reactions are grouped by the subsystem or pathway that their identifiers have in BiGG, VMH, KEGG or MetaCyc, so a group may be only a fragment of its pathway.

1. Trans-Rxnbwi-115637.Ce.Maizeexp.Tyr_Tyr, EC 2.A.3.1.-
   L-Tyrosine [extracellular] + H+ [extracellular] ⇌ H+ [cytosol] + L-Tyrosine [cytosol]

2. Biotin uptake
   BIOT [extracellular] + H+ [extracellular] ⇌ H+ [cytosol] + BIOT [cytosol]

3. transport of malonate [extraorganism-cytosol](secondary symport)
   Malonate [extracellular] + Na+ [extracellular] ⇌ Malonate [cytosol] + Na+ [cytosol]

4. magnesium transport in/out via permease (no H+), EC 1.A.35.-.-
   Mg [extracellular] ⇌ Mg [cytosol]

5. Riboflavin Transport In Via Proton Symport
   Riboflavin [extracellular] + H+ [extracellular] ⇌ H+ [cytosol] + Riboflavin [cytosol]

6. Thiamine transport via diffusion (extracellular to periplasm)
   Thiamin [extracellular] ⇌ Thiamin [cytosol]

7. Light_rxn_1
   2 NADPH [cytosol] + O2 [cytosol] + 14 H+ [cytosol] → 2 H2O [extracellular] + 2 NADP [cytosol] + 12 H+ [extracellular]

8. Pantothenate transport via diffusion (extracellular to periplasm)
   PAN [extracellular] ⇌ PAN [cytosol]

9. Cotransport of L-methionine and H+
   2 L-Methionine [extracellular] + 2 H+ [extracellular] ⇌ 2 L-Methionine [cytosol] + 2 H+ [cytosol]

10. tryptophan uptake
   L-Tryptophan [extracellular] ⇌ L-Tryptophan [cytosol]

11. calcium efflux  via ABC system, EC 3.6.3.-, 3.6.3.8, 7.2.2.h
   H2O [extracellular] + ATP [cytosol] + Ca2+ [extracellular] ⇌ Ca2+ [cytosol] + ADP [cytosol] + Phosphate [cytosol] + H+ [cytosol]

12. cobalt (Co+2) transport via diffusion (extracellular to periplasm)
   Co2+ [extracellular] ⇌ Co2+ [cytosol]

13. Cotransport of L-leucine and H+
   2 H+ [extracellular] + 2 L-Leucine [extracellular] ⇌ 2 H+ [cytosol] + 2 L-Leucine [cytosol]

14. Chloride/Proton Antiport
   2 Cl- [extracellular] + H+ [extracellular] ⇌ H+ [cytosol] + 2 Cl- [cytosol]

15. Cotransport of L-phenylalanine and H+
   2 L-Phenylalanine [extracellular] + 2 H+ [extracellular] ⇌ 2 L-Phenylalanine [cytosol] + 2 H+ [cytosol]

16. -
   5-Hydroxy-2-oxo-4-ureido-2,5-dihydro-1H-imidazole-5-carboxylate [extracellular] ⇌ 5-Hydroxy-2-oxo-4-ureido-2,5-dihydro-1H-imidazole-5-carboxylate [cytosol]

17. Pyridoxine active transporter
   H2O [cytosol] + ATP [cytosol] + Pyridoxol [extracellular] → ADP [cytosol] + Phosphate [cytosol] + H+ [cytosol] + Pyridoxol [cytosol]

18. manganese transport in via proton symport, EC 2.A.55.-.-
   Mn2+ [extracellular] + H+ [extracellular] ⇌ Mn2+ [cytosol] + H+ [cytosol]

19. Choline Transport Via Abc System
   Choline [extracellular] + H2O [extracellular] + ATP [cytosol] → ADP [cytosol] + Phosphate [cytosol] + H+ [cytosol] + Choline [cytosol]

20. Light_rxn_2
   3 ADP [cytosol] + 3 Phosphate [extracellular] + 14 H+ [extracellular] ⇌ 3 H2O [cytosol] + 3 ATP [cytosol] + 11 H+ [cytosol]

21. Asparagine/Na+ symporter
   L-Asparagine [extracellular] + Na+ [extracellular] ⇌ L-Asparagine [cytosol] + Na+ [cytosol]

22. Cotransport of L-serine and H+
   2 L-Serine [extracellular] + 2 H+ [extracellular] ⇌ 2 L-Serine [cytosol] + 2 H+ [cytosol]

23. Cotransport of L-cysteine and H+
   2 H+ [extracellular] + 2 L-Cysteine [extracellular] ⇌ 2 H+ [cytosol] + 2 L-Cysteine [cytosol]

24. Folate Transport Via Proton Simport
   Folate [extracellular] + H+ [extracellular] ⇌ H+ [cytosol] + Folate [cytosol]

25. L-threonine  via sodium symport (periplasm)
   L-Threonine [extracellular] + Na+ [extracellular] ⇌ L-Threonine [cytosol] + Na+ [cytosol]

26. Cotransport of L-glycine and H+
   2 Glycine [extracellular] + 2 H+ [extracellular] ⇌ 2 Glycine [cytosol] + 2 H+ [cytosol]

27. sodium independent glutamine/arginine exchange
   L-Arginine [extracellular] + L-Glutamine [extracellular] ⇌ L-Arginine [cytosol] + L-Glutamine [cytosol]

28. L-Valine Transport In Via Sodium Symport
   L-Valine [extracellular] + Na+ [extracellular] ⇌ L-Valine [cytosol] + Na+ [cytosol]

29. iron transport from ferric-dicitrate via ABC system (periplasm)
   Fe(III)dicitrate [extracellular] + H2O [extracellular] + ATP [cytosol] ⇌ ADP [cytosol] + Phosphate [cytosol] + 13 H+ [cytosol] + 2 Citrate [cytosol] + fe3 [cytosol]

30. Aspartate-glutamate transporter
   L-Glutamate [extracellular] + L-Aspartate [extracellular] ⇌ L-Glutamate [cytosol] + L-Aspartate [cytosol]

31. L-lysine transport via diffusion (extracellular to periplasm)
   L-Lysine [extracellular] ⇌ L-Lysine [cytosol]

32. Na+/Proline-L Symporter
   L-Proline [extracellular] + Na+ [extracellular] ⇌ L-Proline [cytosol] + Na+ [cytosol]

33. Cotransport of L-alanine and H+
   2 L-Alanine [extracellular] + 2 H+ [extracellular] ⇌ 2 L-Alanine [cytosol] + 2 H+ [cytosol]

34. Cotransport of L-histidine and H+
   2 H+ [extracellular] + 2 L-Histidine [extracellular] ⇌ 2 H+ [cytosol] + 2 L-Histidine [cytosol]

35. L-Isoleucine Transport In Via Sodium Symport
   L-Isoleucine [extracellular] + Na+ [extracellular] ⇌ L-Isoleucine [cytosol] + Na+ [cytosol]

Subsystem: Transport